Organism: Ideonella dechloratans. Proteins placed by automatic annotation (unreviewed entries).

Sub-pathway: L-seryl-tRNA(Sec) from L-serine and tRNA(Sec)
Step 1 of 1: serine--tRNA ligase (EC 6.1.1.11). Genes: serS (F7Q92_10155, A0A643FBW1)
  tRNA(Sec) + L-serine + ATP = L-seryl-tRNA(Sec) + AMP + diphosphate + H(+) [RHEA:42580]
  tRNA(Ser) + L-serine + ATP = L-seryl-tRNA(Ser) + AMP + diphosphate + H(+) [RHEA:12292]

Sub-pathway: selenocysteinyl-tRNA(Sec) from L-seryl-tRNA(Sec) (bacterial route)
Step 1 of 1: L-seryl-tRNA(Sec) selenium transferase (EC 2.9.1.1). Genes: selA (F7Q92_06760, A0A643FHP7)
  L-seryl-tRNA(Sec) + selenophosphate + H(+) = L-selenocysteinyl-tRNA(Sec) + phosphate [RHEA:22728]

Pathway: selenocysteinyl-tRNA(Sec) biosynthesis (aminoacyl-trna biosynthesis) in Ideonella dechloratans.
